Organism: Pseudomonas taiwanensis. Proteins placed by automatic annotation (unreviewed entries).

Sub-pathway: menaquinol from 1,4-dihydroxy-2-naphthoate
Step 2 of 2: demethylmenaquinone methyltransferase (EC 2.1.1.163); 2-methoxy-6-polyprenyl-1,4-benzoquinol methylase (EC 2.1.1.201). Genes: ubiE (ICN73_08670, A0A7L9GME0)
  a 2-demethylmenaquinol + S-adenosyl-L-methionine = a menaquinol + S-adenosyl-L-homocysteine + H(+) [RHEA:42640]
  a 2-methoxy-6-(all-trans-polyprenyl)benzene-1,4-diol + S-adenosyl-L-methionine = a 5-methoxy-2-methyl-3-(all-trans-polyprenyl)benzene-1,4-diol + S-adenosyl-L-homocysteine + H(+) [RHEA:28286]

Pathway: menaquinone biosynthesis (quinol/quinone metabolism) in Pseudomonas taiwanensis.
